Siroheme biosynthesis in Usitatibacter palustris

Class: Porphyrin-containing compound metabolism. Proteins placed by automatic annotation (unreviewed entries).

Other members. Genes: sumT_1 (DSM104440_00836, A0A6M4H6J8), sumT_2 (DSM104440_02421, A0A6M4H7H9)
